One subsystem of EMBL GEMs Williamwhitmania taraxaci A7P 90m, a genome-scale metabolic model of Williamwhitmania taraxaci A7P 90m: 4 reactions and 4 genes.
The model file names no subsystems; reactions are grouped by the subsystem or pathway that their identifiers have in BiGG, VMH, KEGG or MetaCyc, so a group may be only a fragment of its pathway.

1. DCMP deaminase, EC 3.5.4.12
   DCMP + H+ + H2O ⇌ DUMP + Ammonium  (cytosol)
   Genes: WP_092440011.1

2. ITP:cytidine 5'-phosphotransferase, EC 2.7.1.48
   Cytidine + ITP → CMP + H+ + IDP  (cytosol)
   Genes: WP_092436456.1

3. Pyruvate kinase(5), EC 2.7.1.40
   H+ + IDP + Phosphoenolpyruvate → ITP + Pyruvate  (cytosol)
   Genes: WP_092435377.1

4. Uridine kinase (ITP:Uridine), EC 2.7.1.48
   ITP + Uridine → H+ + IDP + UMP  (cytosol)
   Genes: WP_092436456.1 or WP_092438397.1

Genes: WP_092440011.1, WP_092436456.1, WP_092435377.1, WP_092438397.1

Subsystem: Pyrimidine metabolism